Arginine biosynthesis - Caldivirga maquilingensis
KEGG pathway cma00220
Organism: Caldivirga maquilingensis (Prokaryotes > Archaea > Thermoproteota > Caldivirga)
Projected from a reference pathway through KEGG orthologs, so not all of it need apply to this organism.
Class: Metabolism > Amino acid metabolism

[Arginine biosynthesis, ornithine => arginine (module M00844, complete in this genome)]
(1) Carbamoyl phosphate + L-Ornithine => L-Citrulline. Carbamoyl phosphate + L-Ornithine <=> Orthophosphate + L-Citrulline (R01398, EC 2.1.3.3). Catalysed by ornithine carbamoyltransferase: Cmaq_0092.
(2) L-Citrulline + L-Aspartate => N-(L-Arginino)succinate. ATP + L-Citrulline + L-Aspartate <=> AMP + Diphosphate + N-(L-Arginino)succinate (R01954, EC 6.3.4.5). Catalysed by argininosuccinate synthase: Cmaq_0765.
(3) N-(L-Arginino)succinate => L-Arginine + Fumarate. N-(L-Arginino)succinate <=> Fumarate + L-Arginine (R01086, EC 4.3.2.1). Catalysed by argininosuccinate lyase: Cmaq_0766.

[Ornithine-ammonia cycle (module M00978, partly present)]
(1) Ammonia => L-Glutamine. ATP + L-Glutamate + Ammonia <=> ADP + Orthophosphate + L-Glutamine (R00253, EC 6.3.1.2). Catalysed by glutamine synthetase: Cmaq_1766.
(2) L-Glutamine => Carbamoyl phosphate. 2 ATP + L-Glutamine + HCO3- + H2O <=> 2 ADP + Orthophosphate + L-Glutamate + Carbamoyl phosphate (R00575, EC 6.3.5.5). Catalysed by carbamoyl-phosphate synthase large subunit: Cmaq_1296; carbamoyl-phosphate synthase small subunit: Cmaq_1295.
(3) Carbamoyl phosphate => L-Citrulline. Reaction R01398 (Cmaq_0092), as in step 1 of module M00844.
(4) L-Citrulline => N-(L-Arginino)succinate. Reaction R01954 (Cmaq_0765), as in step 2 of module M00844.
(5) N-(L-Arginino)succinate => L-Arginine. Reaction R01086 (Cmaq_0766), as in step 3 of module M00844.
(6) L-Arginine => CO2 + Ammonia. Reaction R13308. No gene is listed for this step.

[Ornithine biosynthesis, mediated by LysW, glutamate => ornithine (module M00763, partly present)]
(1) L-Glutamate => LysW-L-glutamate. Reaction R10929. No gene is listed for this step.
(2) LysW-L-glutamate => LysW-L-glutamyl 5-phosphate. LysW-L-glutamate + ATP <=> LysW-L-glutamyl 5-phosphate + ADP (R10930, EC 2.7.2.19). Catalysed by [amino group carrier protein]-L-2-aminoadipate/L-glutamate 6-kinase: Cmaq_1300.
(3) LysW-L-glutamyl 5-phosphate => LysW-L-glutamate 5-semialdehyde. LysW-L-glutamyl 5-phosphate + NADPH + H+ <=> LysW-L-glutamate 5-semialdehyde + NADP+ + Orthophosphate (R10931, EC 1.2.1.106). Catalysed by [amino group carrier protein]-6-phospho-L-2-aminoadipate/5-phospho-L-glutamate reductase: Cmaq_1301.
(4) LysW-L-glutamate 5-semialdehyde => LysW-L-ornithine. LysW-L-glutamate 5-semialdehyde + L-Glutamate <=> LysW-L-ornithine + 2-Oxoglutarate (R10932, EC 2.6.1.-). Catalysed by [amino-group carrier protein]-gamma-(L-lysyl/L-ornithyl)-L-glutamate aminotransferase: Cmaq_0767.
(5) LysW-L-ornithine => L-Ornithine. LysW-L-ornithine + H2O <=> L-Ornithine + alpha-Aminoadipate carrier protein LysW (R10933, EC 3.5.1.132). Catalysed by [amino group carrier protein]-lysine/ornithine hydrolase: Cmaq_1676.

[Further reactions]
- L-Glutamate <=> Ammonia. L-Glutamate + NAD+ + H2O <=> 2-Oxoglutarate + Ammonia + NADH + H+ (R00243, EC 1.4.1.3). Catalysed by glutamate dehydrogenase (NAD(P)+): Cmaq_0204.
- Ammonia <=> Carbamoyl phosphate. ATP + Ammonia + HCO3- <=> ADP + Carbamoyl phosphate + H2O (R00150, EC 2.7.2.2). Catalysed by carbamate kinase: Cmaq_1838.
- L-Glutamate <=> Ammonia. L-Glutamate + NADP+ + H2O <=> 2-Oxoglutarate + Ammonia + NADPH + H+ (R00248, EC 1.4.1.3). Catalysed by glutamate dehydrogenase (NAD(P)+): Cmaq_0204.
- L-Arginine <=> L-Citrulline. L-Arginine + H2O <=> L-Citrulline + Ammonia (R00552, EC 3.5.3.6). Catalysed by arginine deiminase: Cmaq_1089.
- L-Glutamine => Ammonia. L-Glutamine + H2O <=> L-Glutamate + Ammonia (R00256, EC 3.5.1.2, 6.3.5.5). Catalysed by carbamoyl-phosphate synthase large subunit: Cmaq_1296; carbamoyl-phosphate synthase small subunit: Cmaq_1295; phosphoribosylformylglycinamidine synthase subunit PurQ / glutaminase: Cmaq_0661.
- 2-Oxoglutarate => L-Glutamate. L-Aspartate + 2-Oxoglutarate <=> Oxaloacetate + L-Glutamate (R00355, EC 2.6.1.1). Catalysed by aspartate aminotransferase: Cmaq_0323, Cmaq_0643, Cmaq_0127, Cmaq_1088.

[Other genes on the map]
- Cmaq_1299: hypothetical protein [K05826]

[Modules complete in this genome]
- Arginine biosynthesis, ornithine => arginine (M00844)
